Cell cycle organisation > DNA replication > telomere replication
Anthoceros agrestis, MapMan bin assignment (PLAZA 5.0)

Identifier: 13.2.5
Parent bin: Cell cycle organisation > DNA replication
Child terms with annotated genes: Cell cycle organisation > DNA replication > telomere replication > telomerase ribonucleoprotein complex (2); Cell cycle organisation > DNA replication > telomere replication > telomere integrity maintenance complex (3); Cell cycle organisation > DNA replication > telomere replication > telomeric dsDNA-binding protein (2)

Cell cycle organisation > DNA replication > telomere replication > telomerase ribonucleoprotein complex (2):
AagrBONN_evm.TU.Sc2ySwM_228.478, AagrBONN_evm.TU.Sc2ySwM_344.2351

Cell cycle organisation > DNA replication > telomere replication > telomere integrity maintenance complex (3):
- AagrBONN_evm.TU.Sc2ySwM_117.1416
- AagrBONN_evm.TU.Sc2ySwM_344.3688
- AagrBONN_evm.TU.Sc2ySwM_368.213

Cell cycle organisation > DNA replication > telomere replication > telomeric dsDNA-binding protein (2):
- AagrBONN_evm.TU.Sc2ySwM_344.4617
- AagrBONN_evm.TU.Sc2ySwM_344.4787
